1206720.4 (emmamglass/ProbioticsAndWomensHealth): alpha-Linolenic acid metabolism
Organism: Nocardia aobensis NBRC 100429
6 reactions and 11 genes.
The model file names no subsystems; reactions are grouped by the subsystem or pathway that their identifiers have in BiGG, VMH, KEGG or MetaCyc, so a group may be only a fragment of its pathway.
Identifiers like nno:NONO_c63080 are KEGG genes, often of other species, which seem to stand in for this genome's matching genes.

- (+)-7-Isojasmonic acid CoA + Acetyl-CoA ⇌ 3-Oxo-OPC4-CoA + CoA in the cytosol. rxn07689 (EC 2.3.1.16), encoded by nno:NONO_c63080 or nno:NONO_c43070 or nno:NONO_c75070 or nno:NONO_c13420 or nno:NONO_c10910 or nno:NONO_c43390 or nno:NONO_c61440 or amq:AMETH_3191.
- OPC6-CoA + Acetyl-CoA ⇌ 3-Oxo-OPC8-CoA + CoA in the cytosol. rxn07681 (EC 2.3.1.16), encoded by nno:NONO_c63080 or nno:NONO_c43070 or nno:NONO_c75070 or nno:NONO_c13420 or nno:NONO_c10910 or nno:NONO_c43390 or nno:NONO_c61440 or amq:AMETH_3191.
- OPC4-CoA + Acetyl-CoA ⇌ 3-Oxo-OPC6-CoA + CoA in the cytosol. rxn07685 (EC 2.3.1.16), encoded by nno:NONO_c63080 or nno:NONO_c43070 or nno:NONO_c75070 or nno:NONO_c13420 or nno:NONO_c10910 or nno:NONO_c43390 or nno:NONO_c61440 or amq:AMETH_3191.
- FAD + OPC4-CoA ⇌ trans-2-Enoyl-OPC4-CoA + FADH2 in the cytosol. rxn07686 (EC 1.3.3.6), encoded by nbr:O3I_024075 or cdo:CDOO_09020 or nno:NONO_c31800.
- OPC8-CoA + FAD ⇌ trans-2-Enoyl-OPC8-CoA + FADH2 in the cytosol. rxn07678 (EC 1.3.3.6), encoded by nbr:O3I_024075 or cdo:CDOO_09020 or nno:NONO_c31800.
- FAD + OPC6-CoA ⇌ trans-2-Enoyl-OPC6-CoA + FADH2 in the cytosol. rxn07682 (EC 1.3.3.6), encoded by nbr:O3I_024075 or cdo:CDOO_09020 or nno:NONO_c31800.

Genes: nno:NONO_c63080, nno:NONO_c43070, nno:NONO_c75070, nno:NONO_c13420, nno:NONO_c10910, nno:NONO_c43390, nno:NONO_c61440, amq:AMETH_3191, nbr:O3I_024075, cdo:CDOO_09020, nno:NONO_c31800